Organism: Pseudocercospora musae. Proteins placed by automatic annotation (unreviewed entries).

Sub-pathway: betaine aldehyde from choline (monooxygenase route)
Step 1 of 1: choline monooxygenase (EC 1.14.15.7). Genes: AC579_5731 (A0A139IS87)
  choline + 2 reduced [2Fe-2S]-[ferredoxin] + O2 + 2 H(+) = betaine aldehyde hydrate + 2 oxidized [2Fe-2S]-[ferredoxin] + H2O [RHEA:17769]

Pathway: betaine biosynthesis via choline pathway (amine and polyamine biosynthesis) in Pseudocercospora musae.
